Organism: Syrrhaptes paradoxus. Proteins placed by automatic annotation (unreviewed entries).

Other members. Genes: Gk (SYRPAR_R03144, A0A7L3BDP7)

Pathway: glycerol degradation via glycerol kinase pathway (polyol metabolism) in Syrrhaptes paradoxus.
